Pathway: Quorum sensing - Halopseudomonas maritima
KEGG pathway harr02024
Organism: Halopseudomonas maritima (Prokaryotes > Bacteria > other Gammaproteobacteria > Halopseudomonas)
The steps and any description are KEGG's general ones. This genome's genes are matched to them by orthology.
Class: Cellular Processes > Cellular community - prokaryotes

[Interactions and regulation (reference wiring, genes placed by orthology)]
crp/HV822_12585 [crp] induces expression of HV822_07610 [zur].

[Genes]
hfq (HV822_13930): RNA chaperone Hfq [K03666]
trpE (HV822_11185): anthranilate synthase component I [K01657; EC 4.1.3.27]
HV822_11190: aminodeoxychorismate/anthranilate synthase component II [K01658; EC 4.1.3.27]
HV822_00905: 3-deoxy-7-phosphoheptulonate synthase [K01626; EC 2.5.1.54]
HV822_15580: 3-deoxy-7-phosphoheptulonate synthase [K01626; EC 2.5.1.54]
HV822_00700: LuxR C-terminal-related transcriptional regulator [K18098]
HV822_14375: ABC transporter substrate-binding protein [K01999]
HV822_14530: branched-chain amino acid ABC transporter substrate-binding protein [K01999]
livH (HV822_14525): high-affinity branched-chain amino acid ABC transporter permease LivH [K01997]
livM (HV822_14520): high-affinity branched-chain amino acid ABC transporter permease LivM [K01998]
livG (HV822_14515): high-affinity branched-chain amino acid ABC transporter ATP-binding protein LivG [K01995]
HV822_14510: ATP-binding cassette domain-containing protein [K01996]
fadD1 (HV822_01560): long-chain-fatty-acid--CoA ligase FadD1 [K01897; EC 6.2.1.3]
HV822_01565: long-chain-fatty-acid--CoA ligase [K01897; EC 6.2.1.3]
HV822_05975: AMP-binding protein [K01897; EC 6.2.1.3]
HV822_06800: AMP-binding protein [K01897; EC 6.2.1.3]
HV822_08000: long-chain fatty acid--CoA ligase [K01897; EC 6.2.1.3]
HV822_09405: AMP-binding protein [K01897; EC 6.2.1.3]
HV822_10250: long-chain fatty acid--CoA ligase [K01897; EC 6.2.1.3]
HV822_10765: AMP-binding protein [K01897; EC 6.2.1.3]
HV822_11010: AMP-binding protein [K01897; EC 6.2.1.3]
HV822_16580: AMP-binding protein [K01897; EC 6.2.1.3]
crp (HV822_06665): cAMP-activated global transcriptional regulator CRP [K10914]
HV822_12585: Crp/Fnr family transcriptional regulator [K10914]
HV822_07610: transcriptional repressor [K09823]
ribA (HV822_06745): GTP cyclohydrolase II [K01497; EC 3.5.4.25]
ribD (HV822_06790): bifunctional diaminohydroxyphosphoribosylaminopyrimidine deaminase/5-amino-6-(5-phosphoribosylamino)uracil reductase RibD [K11752; EC 3.5.4.26, 1.1.1.193]
HV822_04920: efflux transporter outer membrane subunit [K18139]
HV822_04960: efflux transporter outer membrane subunit [K18139]
HV822_11855: efflux transporter outer membrane subunit [K18139]
yidC (HV822_08565): membrane protein insertase YidC [K03217]
secE (HV822_07105): preprotein translocase subunit SecE [K03073]
secG (HV822_11580): preprotein translocase subunit SecG [K03075]
secY (HV822_06940): preprotein translocase subunit SecY [K03076]
yajC (HV822_05125): preprotein translocase subunit YajC [K03210]
secA (HV822_04700): preprotein translocase subunit SecA [K03070; EC 7.4.2.8]
ftsY (HV822_09530): signal recognition particle-docking protein FtsY [K03110]
secB (HV822_10480): protein-export chaperone SecB [K03071]
ffh (HV822_13000): signal recognition particle protein [K03106; EC 3.6.5.4]
